L-methionine biosynthesis via salvage pathway in Hathewaya proteolytica DSM 3090

Class: Amino-acid biosynthesis. Proteins placed by automatic annotation (unreviewed entries).

Other members. Genes: SAMN02745248_00644 (A0A1M6L6L8)
